Lax1
Organism: Rattus norvegicus (translated from human by orthology)
Identifier: Q5FVQ5
Protein name: Lymphocyte transmembrane adapter 1

Regulation collected from pathway and interaction resources:
1. A6J6S3 activates Lax1 [HPRD, PhosphoPoint, PhosphoSite, SIGNOR, SPIKE, Wang, iPTMnet; PMID 12359715]
2. Lck activates Lax1 [HPRD, PhosphoPoint, PhosphoSite, SIGNOR, SPIKE, Wang, iPTMnet; PMID 12359715]
3. Zap70 activates Lax1 [HPRD, PhosphoPoint, SPIKE, Wang; PMID 12359715]
4. Foxp3 regulates transcription of Lax1 [HTRIdb; PMID 20554955]
5. Binding partners, no direction known: A6I5C4 [NetPath, Wang; PMID 12359715]; Grap2 [HPRD, NetPath, SPIKE, Wang; PMID 12359715]; Grb2 [HPRD, NetPath, SPIKE, Wang; PMID 12359715]; Grb7 [HuRI, IntAct; PMID 25416956, 31515488]; Pik3r2 [NetPath, Wang; PMID 12359715]